RNA polymerase in Thermovirga lienii DSM 17291

Genome GCF_000233775.1 (Synergistota); 8 of 16 orthologous groups present.

- RpoA, DNA-directed RNA polymerase, alpha subunit/40 kD subunit (COG0202): TLIE_RS03455 (WP_014162829.1, 339 aa)
- RpoB, DNA-directed RNA polymerase, beta subunit/140 kD subunit (COG0085): TLIE_RS03275 (WP_014162792.1, 1191 aa)
- RpoC, DNA-directed RNA polymerase, beta' subunit/160 kD subunit (COG0086): TLIE_RS03280 (WP_014162793.1, 1661 aa)
- RpoD, DNA-directed RNA polymerase, sigma subunit (sigma70/sigma32) (COG0568): TLIE_RS03115 (WP_014162761.1, 378 aa), TLIE_RS09860 (WP_014162293.1, 336 aa)
- RpoN, DNA-directed RNA polymerase specialized sigma subunit, sigma54 homolog (COG1508): TLIE_RS01425 (WP_014162445.1, 406 aa)
- RpoZ, DNA-directed RNA polymerase, subunit K/omega (COG1758): TLIE_RS05815 (WP_014163274.1, 67 aa)
- FliA, DNA-directed RNA polymerase specialized sigma subunit (COG1191): TLIE_RS00370 (WP_014162243.1, 268 aa), TLIE_RS02795 (WP_014162697.1, 196 aa), TLIE_RS04575 (WP_014163042.1, 162 aa)
- RPC10, DNA-directed RNA polymerase, subunit RPC12/RpoP, contains C4-type Zn-finger (COG1996): TLIE_RS07060 (WP_014163507.1, 56 aa)
Not found in this genome: RpoE (COG1595), RpoE (COG3343), RpoEps (COG5503), RpoF (COG1460), RPB5 (COG2012), RPB7 (COG1095), RPB9 (COG1594), RPB11 (COG1761)
